Chromatin organisation > post-translational histone modification > histone acetylation > HD1-type histone deacetylase family > class-I histone deacetylase activities > HHP1-HDA6 histone deacetylation complex > component SANT
Chenopodium quinoa, MapMan bin assignment (MapMan store resource 546)

Identifier: 12.3.2.3.1.3.5
Parent bin: Chromatin organisation > post-translational histone modification > histone acetylation > HD1-type histone deacetylase family > class-I histone deacetylase activities > HHP1-HDA6 histone deacetylation complex

Genes assigned to this bin (2):
- aur62000796-ra
- aur62005172-ra
